Phosphatidylethanolamine biosynthesis in Photobacterium swingsii

Class: Phospholipid metabolism. Proteins placed by automatic annotation (unreviewed entries).

Sub-pathway: phosphatidylethanolamine from CDP-diacylglycerol
Step 2 of 2: phosphatidylserine decarboxylase (EC 4.1.1.65). Genes: psd (C9I94_20510, A0A0J8V8R3)
  a 1,2-diacyl-sn-glycero-3-phospho-L-serine + H(+) = a 1,2-diacyl-sn-glycero-3-phosphoethanolamine + CO2 [RHEA:20828]
